# DNA damage response > nonhomologous end-joining (NHEJ) repair > LIG4-XRCC4 ligase complex > DNA ligase component LIG4

Organism: Panicum hallii
Source: MapMan bin assignment (PLAZA 5.0)

Genes assigned to this bin (1):
- Pahal.7G283200

Identifier: 14.4.3.1
Parent bin: DNA damage response > nonhomologous end-joining (NHEJ) repair > LIG4-XRCC4 ligase complex
